# Folate transport and metabolism - Xanthobacter versatilis
KEGG pathway xau04981
Organism: Xanthobacter versatilis (Prokaryotes > Bacteria > Alphaproteobacteria > Xanthobacter)
Derived from the reference map by orthology, which does not show that the pathway is active here.
Class: Organismal Systems > Digestive system

Genes:
* Xaut_3060: 5-formyltetrahydrofolate cyclo-ligase [K01934; EC 6.3.3.2]
* Xaut_5028: 5-formyltetrahydrofolate cyclo-ligase [K01934; EC 6.3.3.2]
* Xaut_1420: Dihydrofolate reductase [K00287; EC 1.5.1.3]
* Xaut_0870: Glycine hydroxymethyltransferase [K00600; EC 2.1.2.1]
* Xaut_4276: Glycine hydroxymethyltransferase [K00600; EC 2.1.2.1]
* Xaut_3514: Thymidylate synthase [K00560; EC 2.1.1.45]
* Xaut_2832: methionine synthase [K00548; EC 2.1.1.13]
